Clusters of the STRING functional association network
Organism: Galdieria sulphuraria
Each line gives the genes, then the name.

Gasu_44960, Gasu_61850, Gasu_51610, Gasu_51660, Gasu_49950, Gasu_26600, Gasu_37660, Gasu_32700, Gasu_30510, Gasu_15080 -> Mixed, incl. EXPERA domain, and (Uracil-5)-methyltransferase family
Gasu_61850, Gasu_49950, Gasu_26600, Gasu_37660, Gasu_30510 -> Mixed, incl. Hemerythrin-like, and Four repeated domains in the Fasciclin I family of proteins, present in many other contexts.
Gasu_62760, Gasu_54050, Gasu_21550, Gasu_16640, Gasu_15550, Gasu_10230, Gasu_11450, Gasu_08840, Gasu_53060, Gasu_47850, Gasu_37060, Gasu_06160, Gasu_50860, Gasu_38210, Gasu_33790, Gasu_31860, Gasu_30110, Gasu_23590, Gasu_62740, Gasu_59750, Gasu_53970, Gasu_49380, Gasu_44250, Gasu_40980, Gasu_38270, Gasu_33250, Gasu_28780, Gasu_28110, Gasu_23640, Gasu_20170, Gasu_16880, Gasu_15270, Gasu_13940, Gasu_10340, Gasu_08130, Gasu_03820 -> Serine/threonine-protein kinase, active site, and Dual specificity phosphatase, catalytic domain
Gasu_62760, Gasu_54050, Gasu_21550, Gasu_16640, Gasu_15550, Gasu_10230, Gasu_08840, Gasu_53060, Gasu_47850, Gasu_37060, Gasu_06160, Gasu_50860, Gasu_33790, Gasu_31860, Gasu_30110, Gasu_23590, Gasu_62740, Gasu_53970, Gasu_49380, Gasu_44250, Gasu_40980, Gasu_38270, Gasu_33250, Gasu_28780, Gasu_28110, Gasu_23640, Gasu_20170, Gasu_13940, Gasu_08130, Gasu_03820 -> Serine/threonine-protein kinase, active site, and Dual specificity phosphatase, catalytic domain
Gasu_62760, Gasu_54050, Gasu_21550, Gasu_16640, Gasu_15550, Gasu_10230, Gasu_08840, Gasu_47850, Gasu_06160, Gasu_50860, Gasu_33790, Gasu_31860, Gasu_23590, Gasu_62740, Gasu_53970, Gasu_44250, Gasu_40980, Gasu_38270, Gasu_33250, Gasu_28780, Gasu_23640, Gasu_20170, Gasu_08130, Gasu_03820 -> Serine/threonine-protein kinase, active site
Gasu_62760, Gasu_54050, Gasu_15550, Gasu_10230, Gasu_08840, Gasu_47850, Gasu_06160, Gasu_50860, Gasu_33790, Gasu_62740, Gasu_53970, Gasu_44250, Gasu_40980, Gasu_38270, Gasu_33250, Gasu_28780, Gasu_23640, Gasu_08130, Gasu_03820 -> Serine-threonine/tyrosine-protein kinase, catalytic domain, and Serine/threonine-protein kinase, active site
Gasu_62760, Gasu_54050, Gasu_47850, Gasu_50860, Gasu_33790, Gasu_62740, Gasu_53970, Gasu_44250, Gasu_40980, Gasu_38270, Gasu_33250, Gasu_28780, Gasu_03820 -> Mixed, incl. Serine-threonine/tyrosine-protein kinase, catalytic domain, and MAPK cascade
Gasu_54050, Gasu_53970, Gasu_40980, Gasu_33250, Gasu_03820 -> MAPK cascade, and Phosphopantetheine attachment site
Gasu_15550, Gasu_10230, Gasu_08840, Gasu_06160, Gasu_23640, Gasu_08130 -> Mixed, incl. CaM pathway, and Mad3/Bub1 homology region 1
Gasu_21550, Gasu_16640, Gasu_31860, Gasu_23590, Gasu_20170 -> Mixed, incl. Serine/threonine phosphatases, family 2C, catalytic domain, and Cyclin-dependent protein kinase activity
Gasu_53060, Gasu_37060, Gasu_30110, Gasu_49380, Gasu_28110, Gasu_13940 -> Dual specificity phosphatase, catalytic domain, and MAP kinase activity
Gasu_61990, Gasu_59580, Gasu_02450, Gasu_42380, Gasu_12560, Gasu_11060, Gasu_36500, Gasu_33840, Gasu_31820, Gasu_32960, Gasu_23240, Gasu_15930 -> Sigma factor PP2C-like phosphatases, and Regulation of NF-kappa B signaling
Gasu_61990, Gasu_02450, Gasu_12560, Gasu_33840, Gasu_31820, Gasu_15930 -> Sigma factor PP2C-like phosphatases, and TRAF-type zinc finger
Gasu_54320, Gasu_50580, Gasu_34870, Gasu_34170, Gasu_18890, Gasu_52960, Gasu_51010, Gasu_38580, Gasu_34160, Gasu_31520, Gasu_65580, Gasu_63230, Gasu_48420, Gasu_18480, Gasu_66010, Gasu_01300, Gasu_60220, Gasu_55800, Gasu_46940, Gasu_46030, Gasu_28010, Gasu_28470, Gasu_21570, Gasu_16920, Gasu_09700, Gasu_02980 -> Mostly uncharacterized, incl. Potassium transporter, and Cysteine-type endopeptidase activity
Gasu_50580, Gasu_34870, Gasu_18890, Gasu_52960, Gasu_51010, Gasu_31520, Gasu_65580, Gasu_48420, Gasu_18480, Gasu_66010, Gasu_01300, Gasu_60220, Gasu_55800, Gasu_46940, Gasu_28010, Gasu_21570, Gasu_09700, Gasu_02980 -> Mostly uncharacterized, incl. Potassium transporter, and Rix1 complex
Gasu_34870, Gasu_18890, Gasu_65580, Gasu_48420, Gasu_60220, Gasu_55800, Gasu_46940, Gasu_28010, Gasu_21570, Gasu_09700, Gasu_02980 -> Mostly uncharacterized, incl. Rix1 complex, and deSUMOylase activity
Gasu_34870, Gasu_18890, Gasu_48420, Gasu_55800, Gasu_02980 -> Mixed, incl. Rix1 complex, and deSUMOylase activity
Gasu_50580, Gasu_52960, Gasu_51010, Gasu_18480, Gasu_66010 -> Mixed, incl. Hemerythrin-like, and Beta tubulin
Gasu_34170, Gasu_38580, Gasu_34160, Gasu_46030, Gasu_28470, Gasu_16920 -> Mixed, incl. MATH/TRAF domain, and DUSP-like superfamily
Gasu_48610, Gasu_43990, Gasu_42610, Gasu_34070, Gasu_60710, Gasu_60290, Gasu_57510, Gasu_43360, Gasu_42840, Gasu_34770, Gasu_33490, Gasu_29390, Gasu_27290, Gasu_10050, Gasu_03000, Gasu_55740, Gasu_54700, Gasu_44590, Gasu_44730, Gasu_38600, Gasu_32590, Gasu_27120, Gasu_13270, Gasu_09480, Gasu_56860, Gasu_57160, Gasu_57030, Gasu_53040, Gasu_47390, Gasu_46410, Gasu_46640, Gasu_42110, Gasu_34890, Gasu_24530, Gasu_21580, Gasu_19980, Gasu_18690, Gasu_15430, Gasu_13290, Gasu_07360, Gasu_04080, Gasu_03260, Gasu_00160 -> Mixed, incl. Cell cycle phase transition, and Polo-like kinase mediated events
Gasu_48610, Gasu_43990, Gasu_42610, Gasu_60710, Gasu_60290, Gasu_57510, Gasu_43360, Gasu_42840, Gasu_34770, Gasu_10050, Gasu_03000, Gasu_55740, Gasu_54700, Gasu_44590, Gasu_44730, Gasu_13270, Gasu_09480, Gasu_56860, Gasu_57160, Gasu_57030, Gasu_53040, Gasu_47390, Gasu_46410, Gasu_42110, Gasu_34890, Gasu_24530, Gasu_21580, Gasu_19980, Gasu_18690, Gasu_15430, Gasu_13290, Gasu_07360, Gasu_03260, Gasu_00160 -> Mixed, incl. Cell cycle phase transition, and Polo-like kinase mediated events
Gasu_43990, Gasu_42610, Gasu_57510, Gasu_43360, Gasu_42840, Gasu_34770, Gasu_55740, Gasu_44590, Gasu_57160, Gasu_47390, Gasu_42110, Gasu_34890, Gasu_24530, Gasu_21580, Gasu_15430, Gasu_03260 -> Anaphase-promoting complex, and Spindle checkpoint signaling
Gasu_43990, Gasu_42610, Gasu_43360, Gasu_42840, Gasu_55740, Gasu_44590, Gasu_47390, Gasu_42110, Gasu_34890, Gasu_24530, Gasu_21580 -> Anaphase-promoting complex, and Cyclin A/B-like
Gasu_43990, Gasu_42610, Gasu_42840, Gasu_55740, Gasu_47390, Gasu_42110 -> Anaphase-promoting complex
Gasu_57510, Gasu_34770, Gasu_57160, Gasu_15430, Gasu_03260 -> Spindle checkpoint signaling
Gasu_60290, Gasu_10050, Gasu_03000, Gasu_44730, Gasu_13270, Gasu_09480, Gasu_53040, Gasu_46410, Gasu_19980, Gasu_18690, Gasu_07360 -> Polo-like kinase mediated events, and Cyclin-dependent protein kinase holoenzyme complex
Gasu_60290, Gasu_13270, Gasu_09480, Gasu_46410, Gasu_19980, Gasu_18690 -> Cyclin, C-terminal domain, and Polo-like kinase mediated events
Gasu_55280, Gasu_35280, Gasu_16560, Gasu_39740, Gasu_36380, Gasu_19110, Gasu_08090 -> Mixed, incl. Ribosomal protein L13, and Ribosomal protein L22/L17
Gasu_34070, Gasu_29390, Gasu_27290, Gasu_32590, Gasu_27120, Gasu_04080 -> Mixed, incl. Response to hypoxia, and G-protein, beta subunit
Gasu_45240, Gasu_41630, Gasu_31760, Gasu_15850, Gasu_13800, Gasu_09820, Gasu_49540, Gasu_36290, Gasu_32410, Gasu_26450, Gasu_22390, Gasu_13140, Gasu_07660, Gasu_59730, Gasu_56540, Gasu_52980, Gasu_42100, Gasu_32090, Gasu_20440, Gasu_17000, Gasu_53830, Gasu_50450, Gasu_46990, Gasu_43920, Gasu_41290, Gasu_37480, Gasu_36220, Gasu_31060, Gasu_28290, Gasu_27050, Gasu_25080, Gasu_19250, Gasu_13780, Gasu_12980, Gasu_10630, Gasu_00260 -> Microtubule, and NMS complex
Gasu_15850, Gasu_13800, Gasu_09820, Gasu_49540, Gasu_36290, Gasu_32410, Gasu_26450, Gasu_13140, Gasu_07660, Gasu_52980, Gasu_42100, Gasu_32090, Gasu_17000, Gasu_53830, Gasu_50450, Gasu_46990, Gasu_41290, Gasu_37480, Gasu_36220, Gasu_13780, Gasu_12980, Gasu_10630 -> Microtubule-based process, and Tetratricopeptide-like repeat protein Mbb1-like
Gasu_15850, Gasu_13800, Gasu_09820, Gasu_49540, Gasu_26450, Gasu_07660, Gasu_52980, Gasu_42100, Gasu_32090, Gasu_46990, Gasu_41290, Gasu_37480, Gasu_36220, Gasu_13780, Gasu_12980, Gasu_10630 -> Mixed, incl. Tubulin, and Dynein complex
Gasu_13800, Gasu_09820, Gasu_49540, Gasu_26450, Gasu_07660, Gasu_42100, Gasu_46990, Gasu_37480, Gasu_36220, Gasu_13780, Gasu_12980 -> Tubulin, and Microtubule plus-end binding
Gasu_49540, Gasu_26450, Gasu_07660, Gasu_42100, Gasu_46990, Gasu_12980 -> Microtubule plus-end binding, and Tubulin
Gasu_36290, Gasu_32410, Gasu_13140, Gasu_17000, Gasu_53830, Gasu_50450 -> Tetratricopeptide-like repeat protein Mbb1-like, and PLAT/LH2 domain
Gasu_45240, Gasu_41630, Gasu_31760, Gasu_22390, Gasu_59730, Gasu_56540, Gasu_20440, Gasu_31060, Gasu_28290, Gasu_27050, Gasu_25080, Gasu_19250, Gasu_00260 -> Microtubule associated complex, and NMS complex
Gasu_31760, Gasu_59730, Gasu_56540, Gasu_31060, Gasu_25080, Gasu_19250, Gasu_00260 -> NMS complex, and Kinesins
Gasu_22350, Gasu_20260, Gasu_64590, Gasu_06690, Gasu_49140, Gasu_44290, Gasu_22360, Gasu_20960, Gasu_24940, Gasu_17970, Gasu_12680 -> Mixed, incl. Phosphoesterase, and GMC oxidoreductase
Gasu_22350, Gasu_64590, Gasu_06690, Gasu_22360, Gasu_24940, Gasu_12680 -> GMC oxidoreductase, and Phosphoesterase
Gasu_02170, Gasu_13910, Gasu_58020, Gasu_44640, Gasu_30880 -> Basal cortex, and Microtubule depolymerization
